Pathway: Peptidoglycan biosynthesis - Streptococcus pluranimalium
KEGG pathway splr00550
Organism: Streptococcus pluranimalium (Prokaryotes > Bacteria > Bacilli > Streptococcus)
The steps and any description are KEGG's general ones. This genome's genes are matched to them by orthology.
Class: Metabolism > Glycan biosynthesis and metabolism

## Reactions
  UDP-N-acetyl-alpha-D-glucosamine => UDP-N-acetyl-3-(1-carboxyvinyl)-D-glucosamine. Phosphoenolpyruvate + UDP-N-acetyl-alpha-D-glucosamine <=> UDP-N-acetyl-3-(1-carboxyvinyl)-D-glucosamine + Orthophosphate (R00660, EC 2.5.1.7). Catalysed by UDP-N-acetylglucosamine 1-carboxyvinyltransferase: C0J00_03015, murA (C0J00_06575).
  UDP-N-acetyl-3-(1-carboxyvinyl)-D-glucosamine => UDP-N-acetylmuramate. UDP-N-acetylmuramate + NAD+ <=> UDP-N-acetyl-3-(1-carboxyvinyl)-D-glucosamine + NADH + H+ (R03191, EC 1.3.1.98). Catalysed by UDP-N-acetylmuramate dehydrogenase: C0J00_04330.
  UDP-N-acetylmuramate => UDP-N-acetylmuramoyl-L-alanine. ATP + UDP-N-acetylmuramate + L-Alanine <=> ADP + Orthophosphate + UDP-N-acetylmuramoyl-L-alanine (R03193, EC 6.3.2.8). Catalysed by UDP-N-acetylmuramate--alanine ligase: C0J00_01990.
  UDP-N-acetylmuramoyl-L-alanine => UDP-N-acetylmuramoyl-L-alanyl-D-glutamate. ATP + UDP-N-acetylmuramoyl-L-alanine + D-Glutamate <=> ADP + Orthophosphate + UDP-N-acetylmuramoyl-L-alanyl-D-glutamate (R02783, EC 6.3.2.9). Catalysed by UDP-N-acetylmuramoylalanine--D-glutamate ligase: C0J00_07615.
  UDP-N-acetylmuramoyl-L-alanyl-D-glutamate => UDP-N-acetylmuramoyl-L-alanyl-gamma-D-glutamyl-L-lysine. ATP + UDP-N-acetylmuramoyl-L-alanyl-D-glutamate + L-Lysine <=> ADP + Orthophosphate + UDP-N-acetylmuramoyl-L-alanyl-gamma-D-glutamyl-L-lysine (R02786, EC 6.3.2.7). Catalysed by UDP-N-acetylmuramoyl-L-alanyl-D-glutamate-L-lysine ligase: C0J00_02250.
  UDP-N-acetylmuramoyl-L-alanyl-gamma-D-glutamyl-L-lysine + D-Alanyl-D-alanine => UDPMurNAc(oyl-L-Ala-D-gamma-Glu-L-Lys-D-Ala-D-Ala). ATP + UDP-N-acetylmuramoyl-L-alanyl-gamma-D-glutamyl-L-lysine + D-Alanyl-D-alanine <=> ADP + Orthophosphate + UDPMurNAc(oyl-L-Ala-D-gamma-Glu-L-Lys-D-Ala-D-Ala) (R04573, EC 6.3.2.10). Catalysed by UDP-N-acetylmuramoyl-tripeptide--D-alanyl-D-alanine ligase: C0J00_07405.
  UDPMurNAc(oyl-L-Ala-D-gamma-Glu-L-Lys-D-Ala-D-Ala) + di-trans,poly-cis-Undecaprenyl phosphate => MurAc(oyl-L-Ala-D-gamma-Glu-L-Lys-D-Ala-D-Ala)-diphospho-undecaprenol. UDPMurNAc(oyl-L-Ala-D-gamma-Glu-L-Lys-D-Ala-D-Ala) + di-trans,poly-cis-Undecaprenyl phosphate <=> UMP + MurAc(oyl-L-Ala-D-gamma-Glu-L-Lys-D-Ala-D-Ala)-diphospho-undecaprenol (R05629, EC 2.7.8.13). Catalysed by phospho-N-acetylmuramoyl-pentapeptide-transferase: C0J00_01845.
  MurAc(oyl-L-Ala-D-gamma-Glu-L-Lys-D-Ala-D-Ala)-diphospho-undecaprenol => Undecaprenyl-diphospho-N-acetylmuramoyl-(N-acetylglucosamine)-L-alanyl-gamma-D-glutamyl-L-lysyl-D-alanyl-D-alanine. MurAc(oyl-L-Ala-D-gamma-Glu-L-Lys-D-Ala-D-Ala)-diphospho-undecaprenol + UDP-N-acetyl-alpha-D-glucosamine <=> Undecaprenyl-diphospho-N-acetylmuramoyl-(N-acetylglucosamine)-L-alanyl-gamma-D-glutamyl-L-lysyl-D-alanyl-D-alanine + UDP (R05662, EC 2.4.1.227). Catalysed by UDP-N-acetylglucosamine--N-acetylmuramyl-(pentapeptide) pyrophosphoryl-undecaprenol N-acetylglucosamine transferase: C0J00_07610.
  Undecaprenyl-diphospho-N-acetylmuramoyl-(N-acetylglucosamine)-L-alanyl-gamma-D-glutamyl-L-lysyl-D-alanyl-D-alanine => Undecaprenyl-diphospho-N-acetylmuramoyl-(N-acetylglucosamine)-L-alanyl-D-isoglutaminyl-L-lysyl-D-alanyl-D-alanine. ATP + Undecaprenyl-diphospho-N-acetylmuramoyl-(N-acetylglucosamine)-L-alanyl-gamma-D-glutamyl-L-lysyl-D-alanyl-D-alanine + Ammonia <=> ADP + Orthophosphate + Undecaprenyl-diphospho-N-acetylmuramoyl-(N-acetylglucosamine)-L-alanyl-D-isoglutaminyl-L-lysyl-D-alanyl-D-alanine (R05030, EC 6.3.5.13). Catalysed by lipid II isoglutaminyl synthase (glutamine-hydrolysing): C0J00_05745; lipid II isoglutaminyl synthase (glutamine-hydrolysing): C0J00_05740.
  Undecaprenyl-diphospho-N-acetylmuramoyl-(N-acetylglucosamine)-L-alanyl-gamma-D-glutamyl-L-lysyl-D-alanyl-D-alanine => Undecaprenyl-diphospho-N-acetylmuramoyl-(N-acetylglucosamine)-L-alanyl-gamma-D-glutamyl-L-lysyl-(L-alanyl)-D-alanyl-D-alanine. L-Alanyl-tRNA + Undecaprenyl-diphospho-N-acetylmuramoyl-(N-acetylglucosamine)-L-alanyl-gamma-D-glutamyl-L-lysyl-D-alanyl-D-alanine <=> tRNA(Ala) + Undecaprenyl-diphospho-N-acetylmuramoyl-(N-acetylglucosamine)-L-alanyl-gamma-D-glutamyl-L-lysyl-(L-alanyl)-D-alanyl-D-alanine (R08779, EC 2.3.2.10). Catalysed by serine/alanine adding enzyme: C0J00_06920.
  Undecaprenyl-diphospho-N-acetylmuramoyl-(N-acetylglucosamine)-L-alanyl-gamma-D-glutamyl-L-lysyl-(L-alanyl)-D-alanyl-D-alanine => Undecaprenyl-diphospho-N-acetylmuramoyl-(N-acetylglucosamine)-L-alanyl-gamma-D-glutamyl-L-lysyl-(L-alanyl-L-alanyl)-D-alanyl-D-alanine. L-Alanyl-tRNA + Undecaprenyl-diphospho-N-acetylmuramoyl-(N-acetylglucosamine)-L-alanyl-gamma-D-glutamyl-L-lysyl-(L-alanyl)-D-alanyl-D-alanine <=> tRNA(Ala) + Undecaprenyl-diphospho-N-acetylmuramoyl-(N-acetylglucosamine)-L-alanyl-gamma-D-glutamyl-L-lysyl-(L-alanyl-L-alanyl)-D-alanyl-D-alanine (R08780, EC 2.3.2.-). Catalysed by alanine adding enzyme: C0J00_06925, C0J00_07770.
  UDP-N-acetylmuramoyl-L-alanyl-gamma-D-glutamyl-meso-2,6-diaminopimelate + D-Alanyl-D-alanine => UDP-N-acetylmuramoyl-L-alanyl-D-glutamyl-6-carboxy-L-lysyl-D-alanyl-D-alanine. ATP + UDP-N-acetylmuramoyl-L-alanyl-gamma-D-glutamyl-meso-2,6-diaminopimelate + D-Alanyl-D-alanine <=> ADP + Orthophosphate + UDP-N-acetylmuramoyl-L-alanyl-D-glutamyl-6-carboxy-L-lysyl-D-alanyl-D-alanine (R04617, EC 6.3.2.10). Catalysed by UDP-N-acetylmuramoyl-tripeptide--D-alanyl-D-alanine ligase: C0J00_07405.
  UDP-N-acetylmuramoyl-L-alanyl-D-glutamyl-6-carboxy-L-lysyl-D-alanyl-D-alanine + di-trans,poly-cis-Undecaprenyl phosphate => Undecaprenyl-diphospho-N-acetylmuramoyl-L-alanyl-D-glutamyl-meso-2,6-diaminopimeloyl-D-alanyl-D-alanine. UDP-N-acetylmuramoyl-L-alanyl-D-glutamyl-6-carboxy-L-lysyl-D-alanyl-D-alanine + di-trans,poly-cis-Undecaprenyl phosphate <=> UMP + Undecaprenyl-diphospho-N-acetylmuramoyl-L-alanyl-D-glutamyl-meso-2,6-diaminopimeloyl-D-alanyl-D-alanine (R05630, EC 2.7.8.13). Catalysed by phospho-N-acetylmuramoyl-pentapeptide-transferase: C0J00_01845.
  Undecaprenyl-diphospho-N-acetylmuramoyl-L-alanyl-D-glutamyl-meso-2,6-diaminopimeloyl-D-alanyl-D-alanine => Undecaprenyl-diphospho-N-acetylmuramoyl-(N-acetylglucosamine)-L-alanyl-D-glutamyl-meso-2,6-diaminopimeloyl-D-alanyl-D-alanine. Undecaprenyl-diphospho-N-acetylmuramoyl-L-alanyl-D-glutamyl-meso-2,6-diaminopimeloyl-D-alanyl-D-alanine + UDP-N-acetyl-alpha-D-glucosamine <=> Undecaprenyl-diphospho-N-acetylmuramoyl-(N-acetylglucosamine)-L-alanyl-D-glutamyl-meso-2,6-diaminopimeloyl-D-alanyl-D-alanine + UDP (R05032, EC 2.4.1.227). Catalysed by UDP-N-acetylglucosamine--N-acetylmuramyl-(pentapeptide) pyrophosphoryl-undecaprenol N-acetylglucosamine transferase: C0J00_07610.
  UDP-N-acetyl-3-(1-carboxyvinyl)-D-glucosamine => UDP-N-acetylmuramate. UDP-N-acetylmuramate + NADP+ <=> UDP-N-acetyl-3-(1-carboxyvinyl)-D-glucosamine + NADPH + H+ (R03192, EC 1.3.1.98). Catalysed by UDP-N-acetylmuramate dehydrogenase: C0J00_04330.
  D-Alanine <=> D-Alanyl-D-alanine. ATP + 2 D-Alanine <=> ADP + Orthophosphate + D-Alanyl-D-alanine (R01150, EC 6.3.2.4). Catalysed by D-alanine-D-alanine ligase: C0J00_07415.
  di-trans,poly-cis-Undecaprenol => di-trans,poly-cis-Undecaprenyl phosphate. ATP + di-trans,poly-cis-Undecaprenol <=> ADP + di-trans,poly-cis-Undecaprenyl phosphate (R05626, EC 2.7.1.66). Catalysed by undecaprenol kinase: C0J00_02595.
  trans,trans-Farnesyl diphosphate => di-trans,poly-cis-Undecaprenyl diphosphate. trans,trans-Farnesyl diphosphate + 8 Isopentenyl diphosphate <=> di-trans,poly-cis-Undecaprenyl diphosphate + 8 Diphosphate (R06447, EC 2.5.1.31). Catalysed by undecaprenyl diphosphate synthase: C0J00_01295.
  di-trans,poly-cis-Undecaprenyl diphosphate => di-trans,poly-cis-Undecaprenyl phosphate. di-trans,poly-cis-Undecaprenyl diphosphate + H2O <=> di-trans,poly-cis-Undecaprenyl phosphate + Orthophosphate (R05627, EC 3.6.1.27). Catalysed by undecaprenyl-diphosphatase: C0J00_08810.

## Other genes on the map
  C0J00_08035: penicillin-binding protein [K05366; EC 2.4.99.28, 3.4.16.4]
  C0J00_01120: penicillin-binding protein [K12555; EC 2.4.99.28, 3.4.16.4]
  C0J00_06940: cell division protein FtsW [K03588; EC 2.4.99.28]
  C0J00_03085: rod shape-determining protein RodA [K05837; EC 2.4.99.28]
  C0J00_01445: D-alanyl-D-alanine carboxypeptidase [K07258; EC 3.4.16.4]
  C0J00_04770: hypothetical protein [K07260; EC 3.4.17.14]
  C0J00_09450: D-alanyl-D-alanine carboxypeptidase [K07260; EC 3.4.17.14]
  C0J00_00765: transglycosylase [K03693]
  C0J00_07425: penicillin-binding protein [K00687]
  C0J00_01840: penicillin-binding protein [K12556]
